Organism: Avicennia marina
Source: MapMan bin assignment (PLAZA 5.0)

Genes assigned to this bin (3):
- MSTRG.26713
- MSTRG.21136
- MSTRG.19150

MapMan bin: Cell cycle organisation > cytokinesis > cell-plate formation > SNARE cell-plate vesicle fusion complex > Qc-SNARE component SYP71
Identifier: 13.4.2.3.3
Parent bin: Cell cycle organisation > cytokinesis > cell-plate formation > SNARE cell-plate vesicle fusion complex
